A KEGG organism pathway
Organism: Serpentinimonas maccroryi (Prokaryotes > Bacteria > Betaproteobacteria > Serpentinimonas)
Genes are placed on KEGG's reference pathway by orthology. The organism may not use every step.

Genes
* secY (SMCB_0045): preprotein translocase subunit SecY [K03076]
* secE (SMCB_2048): preprotein translocase subunit SecE [K03073]
* secG (SMCB_1307): preprotein translocase subunit SecG [K03075]
* secD (SMCB_1960): preprotein translocase subunit SecD [K03072]
* secF (SMCB_1961): preprotein translocase subunit SecF [K03074]
* SMCB_1959: preprotein translocase subunit YajC [K03210]
* SMCB_2386: preprotein translocase subunit YidC [K03217]
* secA (SMCB_0135): preprotein translocase subunit SecA [K03070; EC 7.4.2.8]
* secB (SMCB_1228): preprotein translocase subunit SecB [K03071]
* SMCB_1464: signal recognition particle GTPase [K03106; EC 3.6.5.4]
* ftsY (SMCB_0870): signal recognition particle GTPase [K03110]
* SMCB_1538: Sec-independent protein secretion pathway component [K03116]
* SMCB_1537: Sec-independent protein secretion pathway component [K03117]
* SMCB_1536: Sec-independent protein secretion pathway component TatC [K03118]
* SMCB_1678: signal peptidase I [K03100; EC 3.4.21.89]
* lspA (SMCB_1751): lipoprotein signal peptidase [K03101; EC 3.4.23.36]
* SMCB_1081: lipoprotein signal peptidase [K03101; EC 3.4.23.36]

Name of this pathway: Protein export - Serpentinimonas maccroryi
KEGG pathway cbab03060
Class: Genetic Information Processing > Folding, sorting and degradation
